Phaseic acid biosynthesis

Organism: Aegilops tauschii
Source: Plant Reactome R-ATA-1119609; GO: phaseic acid biosynthetic process (GO:0010379)

Inferred computationally, by protein orthology, from the curated rice pathway; names of forms and residue numbers follow that pathway's proteins.

Part of: Secondary metabolism

Steps:

1. (+)-abscisic acid 8'-hydroxylase
Reaction: ABA + NADPH + H+ + O2 => 8'-hydroxyabscisate + NADP+ + H2O
Takes place in: cytosol
Catalysed by: (+)-abscisic acid 8'-hydroxylase, (+)-abscisic acid 8'-hydroxylase activity (EC 1.14.14.137)
Where:
  ABA = (+)-abscisate
  (+)-abscisic acid 8'-hydroxylase = any of LOC109739218, LOC109763237

Genes (2): LOC109739218, LOC109763237